One subsystem of Path2Models BMID000000140893, a genome-scale metabolic model of Plasmodium chabaudi chabaudi: 3 reactions and 4 genes.
The model assigns no subsystems; reactions are grouped by the KEGG pathway of their KEGG reaction, so a group may be only a fragment of its pathway. Arrows are two-way because the pipeline did not curate directions.

- (6R)-5,10-methylenetetrahydrofolate + H2O + glycine <-> L-serine + (6S)-5,6,7,8-tetrahydrofolate in the intracellular. 5,10-Methylenetetrahydrofolate:glycine hydroxymethyltransferase (EC 2.1.2.1), encoded by PC000026_01_0 or PC000321_00_0 or PC000453_00_0.
- H(+) + diphosphate(3-) + AMP + L-asparagine zwitterion <-> NH4(+) + ATP + L-aspartate(1-) in the intracellular. L-aspartate:ammonia ligase (AMP-forming) (EC 6.3.1.1, 6.3.5.4), encoded by PC000916_01_0.
- NH4(+) + L-aspartate(1-) <-> L-asparagine zwitterion + H2O in the intracellular. L-Asparagine amidohydrolase (EC 3.5.1.1, 3.5.1.38, 3.5.5.4), encoded by PC000916_01_0.

Subsystem: Cyanoamino acid metabolism